EMBL GEMs Anaplasma phagocytophilum str HZ: Cofactor and Prosthetic Group Biosynthesis
Organism: Anaplasma phagocytophilum str HZ
92 reactions and 61 genes.
The model file names no subsystems; reactions are grouped by the subsystem or pathway that their identifiers have in BiGG, VMH, KEGG or MetaCyc, so a group may be only a fragment of its pathway.

- 2-Demethylmenaquinol 8 + S-Adenosyl-L-methionine -> S-Adenosyl-L-homocysteine + H+ + Menaquinol 8 in the cytosol. S-adenosylmethione:2-demthylmenaquinole methyltransferase (menaquinone 8) (EC 2.1.1.163), encoded by WP_011451139.1.
- 5-amino-1-(5-phospho-D-ribosyl)imidazole + H2O -> 4-Amino-2-methyl-5-phosphomethylpyrimidine + 2 Formate + 4 H+ in the cytosol. 4-amino-2-methyl-5-phosphomethylpyrimidine synthetase, encoded by WP_011450711.1.
- 4-Amino-2-methyl-5-phosphomethylpyrimidine + ATP -> 2-Methyl-4-amino-5-hydroxymethylpyrimidine diphosphate + ADP in the cytosol. Phosphomethylpyrimidine kinase (EC 2.7.4.7), encoded by WP_011451068.1.
- 2-Methyl-4-amino-5-hydroxymethylpyrimidine diphosphate + 4-Methyl-5-(2-phosphoethyl)-thiazole + H+ -> Diphosphate + Thiamin monophosphate in the cytosol. Thiamine-phosphate diphosphorylase (EC 2.5.1.3), encoded by WP_011451068.1 or WP_020849027.1.
- ATP + Thiamin monophosphate -> ADP + Thiamine diphosphate in the cytosol. Thiamine-phosphate kinase (EC 2.7.4.16), encoded by WP_011450836.1.
- 5-amino-1-(5-phospho-D-ribosyl)imidazole + H2O + Nicotinamide adenine dinucleotide -> 4-Amino-2-methyl-5-phosphomethylpyrimidine + 2 Formate + 3 H+ + Nicotinamide adenine dinucleotide - reduced in the cytosol. 4-amino-2-methyl-5-phosphomethylpyrimidine synthetase, encoded by WP_011450711.1.
- L-Cysteine + Dethiobiotin -> L-Alanine + Biotin + 2 H+ in the cytosol. Biotin synthase (ala-L producing), encoded by WP_011450360.1.
- L-Alanine + Pyridoxal 5'-phosphate -> Pyridoxamine 5'-phosphate + Pyruvate in the cytosol. Alanine transaminase, encoded by WP_011450304.1.
- H2O + O2 + Pyridoxamine 5'-phosphate -> Hydrogen peroxide + Ammonium + Pyridoxal 5'-phosphate in the cytosol. Pyridoxamine 5'-phosphate oxidase (EC 1.4.3.5), encoded by WP_011450699.1 or WP_011451082.1.
- D-Alanine + Pyridoxal 5'-phosphate -> Pyridoxamine 5'-phosphate + Pyruvate in the cytosol. D-alanine transaminase, encoded by WP_011450304.1.
- Glyceraldehyde 3-phosphate + H+ + Pyruvate -> CO2 + 1-deoxy-D-xylulose 5-phosphate in the cytosol. 1-deoxy-D-xylulose 5-phosphate synthase (EC 2.2.1.7), no gene assigned.
- 1-deoxy-D-xylulose 5-phosphate + H+ + Nicotinamide adenine dinucleotide phosphate - reduced -> 2-C-methyl-D-erythritol 4-phosphate + Nicotinamide adenine dinucleotide phosphate in the cytosol. 1-deoxy-D-xylulose reductoisomerase (EC 1.1.1.267), encoded by WP_011450566.1.
- 2-C-methyl-D-erythritol 4-phosphate + CTP + H+ -> 4-(cytidine 5'-diphospho)-2-C-methyl-D-erythritol + Diphosphate in the cytosol. 2-C-methyl-D-erythritol 4-phosphate cytidylyltransferase (EC 2.7.7.60), encoded by WP_011451301.1.
- 4-(cytidine 5'-diphospho)-2-C-methyl-D-erythritol + ATP -> 2-phospho-4-(cytidine 5'-diphospho)-2-C-methyl-D-erythritol + ADP + H+ in the cytosol. 4-(cytidine 5'-diphospho)-2-C-methyl-D-erythritol kinase (EC 2.7.1.148), encoded by WP_011450686.1.
- 2-phospho-4-(cytidine 5'-diphospho)-2-C-methyl-D-erythritol -> 2-C-methyl-D-erythritol 2,4-cyclodiphosphate + CMP in the cytosol. 2-C-methyl-D-erythritol 2,4-cyclodiphosphate synthase (EC 4.6.1.12), encoded by WP_044104377.1.
- 2-C-methyl-D-erythritol 2,4-cyclodiphosphate + Nicotinamide adenine dinucleotide - reduced -> 1-hydroxy-2-methyl-2-(E)-butenyl 4-diphosphate + H2O + Nicotinamide adenine dinucleotide in the cytosol. 2C-methyl-D-erythritol 2,4 cyclodiphosphate dehydratase, encoded by WP_011450568.1.
- H+ + 1-hydroxy-2-methyl-2-(E)-butenyl 4-diphosphate + Nicotinamide adenine dinucleotide - reduced -> Dimethylallyl diphosphate + H2O + Nicotinamide adenine dinucleotide in the cytosol. 1-hydroxy-2-methyl-2-(E)-butenyl 4-diphosphate reductase (dmpp) (EC 1.17.1.2), encoded by WP_011450509.1 or WP_020848819.1.
- Dimethylallyl diphosphate + Isopentenyl diphosphate -> Geranyl diphosphate + Diphosphate in the cytosol. Dimethylallyltranstransferase (EC 2.5.1.1), encoded by WP_011450461.1 or WP_048651632.1.
- Geranyl diphosphate + Isopentenyl diphosphate -> Farnesyl diphosphate + Diphosphate in the cytosol. Geranyltranstransferase (EC 2.5.1.10), encoded by WP_011450461.1 or WP_048651632.1.
- Farnesyl diphosphate + H2O + Protoheme -> Heme O + Diphosphate in the cytosol. Heme O synthase (EC 2.5.1.-), encoded by WP_044104124.1.
- Farnesyl diphosphate + 5 Isopentenyl diphosphate -> All-trans-Octaprenyl diphosphate + 5 Diphosphate in the cytosol. Octaprenyl pyrophosphate synthase (EC 2.5.1.90), encoded by WP_048651632.1.
- 1,4-Dihydroxy-2-naphthoate + All-trans-Octaprenyl diphosphate -> 2-Demethylmenaquinone 8 + CO2 + H+ + Diphosphate in the cytosol. 1,4-dihydroxy-2-naphthoate octaprenyltransferase, no gene assigned.
- 2-Demethylmenaquinone 8 + S-Adenosyl-L-methionine -> S-Adenosyl-L-homocysteine + H+ + Menaquinone 8 in the cytosol. S-adenosylmethione:2-demethylmenaquinone methyltransferase, encoded by WP_011451139.1.
- L-Aspartate + Menaquinone 8 -> H+ + Iminoaspartate + Menaquinol 8 in the cytosol. L-aspartate oxidase, no gene assigned.
- Dihydroxyacetone phosphate + Iminoaspartate -> 2 H2O + Phosphate + Quinolinate in the cytosol. Quinolinate synthase (EC 2.5.1.72), encoded by WP_011450189.1.
- 2 H+ + 5-Phospho-alpha-D-ribose 1-diphosphate + Quinolinate -> CO2 + Nicotinate D-ribonucleotide + Diphosphate in the cytosol. Nicotinate-nucleotide diphosphorylase (carboxylating) (EC 2.4.2.19), encoded by WP_011450179.1.
- 4-Hydroxybenzoate + All-trans-Octaprenyl diphosphate -> 3-Octaprenyl-4-hydroxybenzoate + Diphosphate in the cytosol. Hydroxybenzoate octaprenyltransferase (EC 2.5.1.39), encoded by WP_011450445.1.
- 3-Octaprenyl-4-hydroxybenzoate + H+ -> 2-Octaprenylphenol + CO2 in the cytosol. Octaprenyl-hydroxybenzoate decarboxylase (EC 4.1.1.98), encoded by WP_011450849.1 or WP_011451365.1 or (WP_011450849.1 and WP_011451365.1).
- 2-Octaprenylphenol + 0.5 O2 -> 2-Octaprenyl-6-hydroxyphenol in the cytosol. 2-Octaprenylphenol hydroxylase, encoded by WP_011451060.1.
- H+ + 1-hydroxy-2-methyl-2-(E)-butenyl 4-diphosphate + Nicotinamide adenine dinucleotide - reduced -> H2O + Isopentenyl diphosphate + Nicotinamide adenine dinucleotide in the cytosol. 1-hydroxy-2-methyl-2-(E)-butenyl 4-diphosphate reductase (ipdp) (EC 1.17.1.2), encoded by WP_011450509.1 or WP_020848819.1.
- 1-deoxy-D-xylulose 5-phosphate + Nicotinamide adenine dinucleotide + O-Phospho-4-hydroxy-L-threonine -> CO2 + H+ + 2 H2O + Nicotinamide adenine dinucleotide - reduced + Pyridoxine 5'-phosphate + Phosphate in the cytosol. Pyridoxine 5'-phosphate synthase, no gene assigned.
- O2 + Pyridoxine 5'-phosphate -> Hydrogen peroxide + Pyridoxal 5'-phosphate in the cytosol. Pyridoxine 5'-phosphate oxidase (EC 1.4.3.5), encoded by WP_011450699.1 or WP_011451082.1.
- ATP + L-Cysteine + 1-deoxy-D-xylulose 5-phosphate + L-Tyrosine -> 4-Methyl-5-(2-phosphoethyl)-thiazole + L-Alanine + AMP + CO2 + H+ + H2O + Diphosphate + 4-Hydroxy-benzyl alcohol in the cytosol. Thiazole phosphate synthesis, encoded by WP_011450229.1 or WP_011450836.1.
- ATP + Dehydroglycine + 1-deoxy-D-xylulose 5-phosphate + H+ + IscS with bound sulfur + Nicotinamide adenine dinucleotide phosphate - reduced -> 4-Methyl-5-(2-phosphoethyl)-thiazole + AMP + CO2 + 2 H2O + IscS sulfur acceptor protein + Nicotinamide adenine dinucleotide phosphate + Diphosphate in the cytosol. Thiazole phosphate synthesis, no gene assigned.
- L-Cysteine + IscS sulfur acceptor protein -> L-Alanine + IscS with bound sulfur in the cytosol. ISC Cysteine desulfuration, encoded by WP_011450777.1 or WP_044104108.1.
- [2Fe-1S] desulfurated iron-sulfur cluster + IscS with bound sulfur + IscU scaffold protein -> 4 H+ + IscS sulfur acceptor protein + IscU with bound [2Fe-2S] cluster in the cytosol. ISC [2Fe-2S] regeneration, encoded by WP_011450777.1 and WP_011450778.1.
- Flavin adenine dinucleotide reduced + 2 Fe2+ + 2 IscS with bound sulfur + IscU with bound [2Fe-2S] cluster -> Flavin adenine dinucleotide oxidized + 6 H+ + 2 IscS sulfur acceptor protein + IscU with two bound [2Fe-2S] clusters in the cytosol. ISC [2Fe-2S] Synthesis II, no gene assigned.
- Flavin adenine dinucleotide reduced + 2 H+ + IscU with two bound [2Fe-2S] clusters -> Flavin adenine dinucleotide oxidized + IscU with bound [4Fe-4S] cluster in the cytosol. ISC [4Fe-4S] Reduction, encoded by WP_011450778.1.
- 4 H+ + IscU with bound [4Fe-4S] cluster -> [4Fe-4S] iron-sulfur cluster + IscU scaffold protein in the cytosol. ISC [4Fe-4S] Transfer, no gene assigned.
- [4Fe-4S] iron-sulfur cluster + 2 S-Adenosyl-L-methionine + H+ + Nicotinamide adenine dinucleotide + Octanoate (protein bound) -> [2Fe-2S] iron-sulfur cluster + 2 5'-Deoxyadenosine + 2 Fe2+ + Lipoate (protein bound) + 2 L-Methionine + Nicotinamide adenine dinucleotide - reduced in the cytosol. Lipoate synthase, encoded by WP_011450497.1.
- [2Fe-2S] iron-sulfur cluster + S-Adenosyl-L-methionine + Dethiobiotin -> [2Fe-1S] desulfurated iron-sulfur cluster + Biotin + 5'-Deoxyadenosine + H+ + L-Methionine in the cytosol. Biotin synthase, encoded by WP_011450360.1.
- Dethiobiotin + 2 Sulfur <-> Biotin + Hydrogen sulfide in the cytosol. Biotin synthase (EC 2.8.1.6), no gene assigned.
- 5'-Deoxyadenosine + H2O -> 5'-deoxyribose + Adenine in the cytosol. 5'-deoxyadenosine nuclosidase, no gene assigned.
- Fe2+ + Protoporphyrin -> 2 H+ + Protoheme in the cytosol. Ferrochelatase (EC 4.99.1.1), encoded by WP_011450401.1.
- S-Adenosyl-L-methionine + Dethiobiotin + Sulfur -> Biotin + 5'-Deoxyadenosine + H+ + L-Methionine in the cytosol. Biotin synthase (EC 2.8.1.6), encoded by WP_011450360.1.
- D-Ribulose 5-phosphate -> 3,4-dihydroxy-2-butanone 4-phosphate + Formate + H+ in the cytosol. 3,4-Dihydroxy-2-butanone-4-phosphate synthase (EC 4.1.99.12), encoded by WP_011451332.1 or WP_011451344.1.
- 4-(1-D-Ribitylamino)-5-aminouracil + 3,4-dihydroxy-2-butanone 4-phosphate -> 6,7-Dimethyl-8-(1-D-ribityl)lumazine + 2 H2O + Phosphate in the cytosol. Riboflavin synthase (EC 2.5.1.78), encoded by WP_011450653.1.
- 2 6,7-Dimethyl-8-(1-D-ribityl)lumazine -> 4-(1-D-Ribitylamino)-5-aminouracil + Riboflavin in the cytosol. Riboflavin synthase (EC 2.5.1.9), no gene assigned.
- ATP + Riboflavin -> ADP + FMN + H+ in the cytosol. Riboflavin kinase (EC 2.7.1.26), encoded by WP_011451208.1.
- ATP + FMN + H+ -> Flavin adenine dinucleotide oxidized + Diphosphate in the cytosol. FMN adenylyltransferase (EC 2.7.7.2), encoded by WP_011451208.1.
- Dihydroneopterin <-> 6-hydroxymethyl dihydropterin + Glycolaldehyde in the cytosol. Dihydroneopterin aldolase reversible (EC 4.1.2.25), encoded by WP_011450613.1 or WP_011450736.1.
- 6-hydroxymethyl dihydropterin + ATP -> 6-hydroxymethyl-dihydropterin pyrophosphate + AMP + H+ in the cytosol. 6-hydroxymethyl-dihydropterin pyrophosphokinase (EC 2.7.6.3), encoded by WP_011450356.1.
- 4-Aminobenzoate + 6-hydroxymethyl-dihydropterin pyrophosphate -> Dihydropteroate + Diphosphate in the cytosol. Dihydropteroate synthase (EC 2.5.1.15), encoded by WP_011450392.1.
- ATP + Dihydropteroate + L-Glutamate -> ADP + 7,8-Dihydrofolate + H+ + Phosphate in the cytosol. Dihydrofolate synthase (EC 6.3.2.17), encoded by WP_011450392.1 or WP_011450847.1.
- 7,8-Dihydrofolate + H+ + Nicotinamide adenine dinucleotide phosphate - reduced <-> Nicotinamide adenine dinucleotide phosphate + 5,6,7,8-Tetrahydrofolate in the cytosol. Dihydrofolate reductase (EC 1.5.1.3), no gene assigned.
- D-Erythrose 4-phosphate + H2O + Nicotinamide adenine dinucleotide <-> 4-Phospho-D-erythronate + 2 H+ + Nicotinamide adenine dinucleotide - reduced in the cytosol. Erythrose 4-phosphate dehydrogenase (EC 1.2.1.72), encoded by WP_011451359.1.
- 4-Phospho-D-erythronate + Nicotinamide adenine dinucleotide <-> H+ + Nicotinamide adenine dinucleotide - reduced + 2-Oxo-3-hydroxy-4-phosphobutanoate in the cytosol. Erythronate 4-phosphate (4per) dehydrogenase (EC 1.1.1.290), no gene assigned.
- L-Glutamate + 2-Oxo-3-hydroxy-4-phosphobutanoate <-> 2-Oxoglutarate + O-Phospho-4-hydroxy-L-threonine in the cytosol. O-Phospho-4-hydroxy-L-threonine:2-oxoglutarate aminotransferase (EC 2.6.1.52), no gene assigned.
- ATP + L-Cysteine + L-Glutamate -> ADP + Gamma-L-Glutamyl-L-cysteine + H+ + Phosphate in the cytosol. Gamma-glutamylcysteine synthetase (EC 6.3.2.2), no gene assigned.
- ATP + Gamma-L-Glutamyl-L-cysteine + Glycine -> ADP + Reduced glutathione + H+ + Phosphate in the cytosol. Glutathione synthetase (EC 6.3.2.3), encoded by WP_020848787.1.
- Oxidized glutathione + H+ + Nicotinamide adenine dinucleotide phosphate - reduced <-> 2 Reduced glutathione + Nicotinamide adenine dinucleotide phosphate in the cytosol. Glutathione oxidoreductase (EC 1.8.1.7), no gene assigned.
- GTP + H2O -> 2-Amino-4-hydroxy-6-(erythro-1,2,3-trihydroxypropyl)dihydropteridine triphosphate + Formate + H+ in the cytosol. GTP cyclohydrolase I (EC 3.5.4.16), encoded by WP_011450910.1.
- GTP + 3 H2O -> 2,5-Diamino-6-(ribosylamino)-4-(3H)-pyrimidinone 5'-phosphate + Formate + 2 H+ + Diphosphate in the cytosol. GTP cyclohydrolase II (25drapp) (EC 3.5.4.25), encoded by WP_011451344.1.
- 2,5-Diamino-6-(ribosylamino)-4-(3H)-pyrimidinone 5'-phosphate + H+ + H2O -> 5-Amino-6-(5'-phosphoribosylamino)uracil + Ammonium in the cytosol. Diaminohydroxyphosphoribosylaminopryrimidine deaminase (25drapp) (EC 3.5.4.26), encoded by WP_011450197.1.
- 5-Amino-6-(5'-phosphoribosylamino)uracil + H+ + Nicotinamide adenine dinucleotide phosphate - reduced -> 5-Amino-6-(5'-phosphoribitylamino)uracil + Nicotinamide adenine dinucleotide phosphate in the cytosol. 5-amino-6-(5-phosphoribosylamino)uracil reductase (EC 1.1.1.193), encoded by WP_011450197.1.
- 5-Amino-6-(5'-phosphoribitylamino)uracil + H2O -> 4-(1-D-Ribitylamino)-5-aminouracil + Phosphate in the cytosol. Pyrimidine phosphatase (EC 3.1.3.-), no gene assigned.
- 4-Amino-5-hydroxymethyl-2-methylpyrimidine + ATP -> 4-Amino-2-methyl-5-phosphomethylpyrimidine + ADP + H+ in the cytosol. Hydroxymethylpyrimidine kinase (ATP) (EC 2.7.1.49), encoded by WP_011451068.1.
- H+ + Octanoyl-ACP (n-C8:0ACP) -> Acyl carrier protein + Octanoate (protein bound) in the cytosol. Lipoyl(octanoyl) transferase, encoded by WP_044108176.1.
- 3-Methyl-2-oxobutanoate + H2O + 5,10-Methylenetetrahydrofolate -> 2-Dehydropantoate + 5,6,7,8-Tetrahydrofolate in the cytosol. 3-methyl-2-oxobutanoate hydroxymethyltransferase (EC 2.1.2.11), no gene assigned.
- 2-Dehydropantoate + H+ + Nicotinamide adenine dinucleotide phosphate - reduced -> Nicotinamide adenine dinucleotide phosphate + (R)-Pantoate in the cytosol. 2-dehydropantoate 2-reductase (EC 1.1.1.169), no gene assigned.
- Beta-Alanine + ATP + (R)-Pantoate -> AMP + H+ + (R)-Pantothenate + Diphosphate in the cytosol. Pantothenate synthase (EC 6.3.2.1), no gene assigned.
- ATP + (R)-Pantothenate -> D-4'-Phosphopantothenate + ADP + H+ in the cytosol. Pantothenate kinase (EC 2.7.1.33), encoded by WP_011451088.1.
- D-4'-Phosphopantothenate + CTP + L-Cysteine -> N-((R)-4-Phosphopantothenoyl)-L-cysteine + CMP + H+ + Diphosphate in the cytosol. Phosphopantothenate-cysteine ligase (EC 6.3.2.5), encoded by WP_011451318.1.
- N-((R)-4-Phosphopantothenoyl)-L-cysteine + H+ -> CO2 + Pantetheine 4'-phosphate in the cytosol. Phosphopantothenoylcysteine decarboxylase (EC 4.1.1.36), encoded by WP_011451318.1.
- ATP + H+ + Pantetheine 4'-phosphate -> Dephospho-CoA + Diphosphate in the cytosol. Pantetheine-phosphate adenylyltransferase (EC 2.7.7.3), encoded by WP_011450754.1.
- ATP + Dephospho-CoA -> ADP + Coenzyme A + H+ in the cytosol. Dephospho-CoA kinase (EC 2.7.1.24), encoded by WP_011450876.1.
- H2O + Nicotinamide adenine dinucleotide -> AMP + 2 H+ + NMN in the cytosol. NAD diphosphatase (EC 3.6.1.9), encoded by WP_011450289.1.
- ATP + H+ + NMN -> Nicotinamide adenine dinucleotide + Diphosphate in the cytosol. Nicotinamide-nucleotide adenylyltransferase (EC 2.7.7.18), encoded by WP_080502903.1.
- ATP + Nicotinamide adenine dinucleotide -> ADP + H+ + Nicotinamide adenine dinucleotide phosphate in the cytosol. NAD kinase (EC 2.7.1.23), encoded by WP_011450243.1.
- ATP + Deamino-NAD+ + Ammonium -> AMP + H+ + Nicotinamide adenine dinucleotide + Diphosphate in the cytosol. NAD synthase (nh3) (EC 6.3.1.5), encoded by WP_080502938.1.
- O-Succinylbenzoyl-CoA -> Coenzyme A + 1,4-Dihydroxy-2-naphthoate in the cytosol. Naphthoate synthase (EC 4.1.3.36), no gene assigned.
- ATP + N Ribosylnicotinamide C11H15N2O5 -> ADP + H+ + NMN in the cytosol. Ribosylnicotinamide kinase (EC 2.7.1.22), no gene assigned.
- S-Adenosyl-L-methionine + Nicotinamide adenine dinucleotide phosphate - reduced + L-Tyrosine -> P-Cresol + 5'-Deoxyadenosine + Dehydroglycine + H+ + L-Methionine + Nicotinamide adenine dinucleotide phosphate in the cytosol. Tyrosine lyase (EC 4.1.99.19), encoded by WP_011450229.1.
- Coproporphyrinogen III + 2 H+ + O2 -> 2 CO2 + 2 H2O + Protoporphyrinogen IX in the cytosol. Coproporphyrinogen oxidase (O2 required) (EC 1.3.3.3), encoded by WP_011450549.1.
- 1.5 O2 + Protoporphyrinogen IX -> 3 H2O + Protoporphyrin in the cytosol. Protoporphyrinogen oxidase (aerobic) (EC 1.3.3.4), encoded by WP_011451240.1 or WP_011451328.1.
- L-Glutamate 1-semialdehyde <-> 5-Amino-4-oxopentanoate in the cytosol. Glutamate-1-semialdehyde aminotransferase (EC 5.4.3.8), no gene assigned.
- 2 5-Amino-4-oxopentanoate -> H+ + 2 H2O + Porphobilinogen in the cytosol. Porphobilinogen synthase (EC 4.2.1.24), encoded by WP_011450944.1.
- H2O + 4 Porphobilinogen -> Hydroxymethylbilane + 4 Ammonium in the cytosol. Hydroxymethylbilane synthase (EC 4.3.1.8), encoded by WP_021799056.1.
- Hydroxymethylbilane -> H2O + Uroporphyrinogen III in the cytosol. Uroporphyrinogen-III synthase (EC 4.2.1.75), no gene assigned.
- 4 H+ + Uroporphyrinogen III -> 4 CO2 + Coproporphyrinogen III in the cytosol. Uroporphyrinogen decarboxylase (uroporphyrinogen III) (EC 4.1.1.37), encoded by WP_011450183.1.
- L-Glutamyl-tRNA(Glu) + H+ + Nicotinamide adenine dinucleotide phosphate - reduced -> L-Glutamate 1-semialdehyde + Nicotinamide adenine dinucleotide phosphate + TRNA (Glu) in the cytosol. Glutamyl-tRNA reductase (EC 1.2.1.70), no gene assigned.
- ATP + L-Glutamate + TRNA (Glu) -> AMP + L-Glutamyl-tRNA(Glu) + Diphosphate in the cytosol. Glutamyl-tRNA synthetase (EC 6.1.1.24), encoded by WP_011450231.1 or WP_011450536.1.

Genes: WP_011450304.1, WP_011451139.1, WP_011450711.1, WP_011450197.1, WP_011450360.1, WP_011450686.1, WP_011450549.1, WP_011451332.1, WP_011451344.1, WP_011450392.1, WP_011450847.1, WP_011450613.1, WP_011450736.1, WP_011450461.1, WP_048651632.1, WP_011450509.1, WP_020848819.1, WP_011450876.1, WP_011450566.1, WP_011451359.1, WP_011450401.1, WP_011451208.1, WP_011450231.1, WP_011450536.1, WP_020848787.1, WP_011450910.1, WP_011450445.1, WP_044104124.1, WP_021799056.1, WP_011451068.1, WP_011450356.1, WP_011450777.1, WP_011450778.1, WP_044104108.1, WP_044108176.1, WP_011450497.1, WP_011450568.1, WP_044104377.1, WP_011451301.1, WP_011450289.1, WP_011450243.1, WP_080502938.1, WP_080502903.1, WP_011450179.1, WP_011450849.1, WP_011451365.1, WP_011451060.1, WP_011450699.1, WP_011451082.1, WP_011451088.1, WP_011450944.1, WP_011451318.1, WP_011451240.1, WP_011451328.1, WP_011450754.1, WP_011450189.1, WP_011450653.1, WP_011450229.1, WP_011450836.1, WP_020849027.1, WP_011450183.1